CTP biosynthesis via salvage pathway in Bacteroides fragilis NCTC 9343

Class: Pyrimidine metabolism. Proteins placed by automatic annotation (unreviewed entries).

Sub-pathway: CTP from cytidine
Step 1 of 3: uridine/cytidine kinase (EC 2.7.1.48). Genes: udk (BF9343_2949, Q5LAZ2)
  uridine + ATP = UMP + ADP + H(+) [RHEA:16825]
  cytidine + ATP = CMP + ADP + H(+) [RHEA:24674]
